Organism: Mus musculus (translated from human by orthology)
Modification: polyubiquitination

Substrates and sites (the sources may list a subunit or partner of the modifying enzyme):
1. Cav1: Lys39 [SIGNOR; PMID 28593998]

Enzyme: Znrf1
Protein name: E3 ubiquitin-protein ligase ZNRF1